Pathway: Bacterial secretion system - Erwinia sp. E602
KEGG pathway erwe03070
Organism: Erwinia sp. E602 (Prokaryotes > Bacteria > Enterobacteria > Erwinia)
Genes are placed on KEGG's reference pathway by orthology. The organism may not use every step.
Class: Environmental Information Processing > Membrane transport

Gram-negative bacteria secrete a wide range of proteins whose functions include biogenesis of organelles, such as pilli and flagella, nutrient acquisition, virulence, and efflux of drugs and other toxins. Six distinct secretion systems have been shown to mediate protein export through the inner and outer membranes of Gram-negative bacteria. These pathways are highly conserved throughout the Gram-negative bacterial species. In Gram-positive bacteria, secreted proteins are commonly translocated across the single membrane by the Sec pathway or the two-arginine (Tat) pathway.

Genes:
tolC (GKQ23_04340): (GenBank) outer membrane channel protein TolC [K12340]
GKQ23_23160: TolC family outer membrane protein [K12340]
GKQ23_05965: EscF/YscF/HrpA family type III secretion system needle major subunit [K03221]
GKQ23_05990: EscV/YscV/HrcV family type III secretion system export apparatus protein [K03230]
GKQ23_06015: type III secretion system protein [K03225]
gspD (GKQ23_19885): (GenBank) type II secretion system protein GspD [K02453]
GKQ23_18110: secretion protein [K02465]
GKQ23_19880: hypothetical protein [K02452]
gspF (GKQ23_19895): (GenBank) type II secretion system protein GspF [K02455]
gspG (GKQ23_19900): (GenBank) type II secretion system protein GspG [K02456]
gspH (GKQ23_19905): (GenBank) type II secretion system protein GspH [K02457]
gspI (GKQ23_19910): (GenBank) type II secretion system protein GspI [K02458]
gspJ (GKQ23_19915): (GenBank) type II secretion system protein GspJ [K02459]
GKQ23_19920: hypothetical protein [K02460]
GKQ23_19925: hypothetical protein [K02461]
GKQ23_19930: hypothetical protein [K02462]
gspE (GKQ23_19890): (GenBank) type II secretion system protein GspE [K02454; EC 7.4.2.8]
GKQ23_19935: prepilin peptidase [K02464; EC 3.4.23.43, 2.1.1.-]
secD (GKQ23_18730): (GenBank) protein translocase subunit SecD [K03072]
secF (GKQ23_18725): (GenBank) protein translocase subunit SecF [K03074]
secE (GKQ23_22200): (GenBank) preprotein translocase subunit SecE [K03073]
secG (GKQ23_03835): (GenBank) preprotein translocase subunit SecG [K03075]
secY (GKQ23_03185): (GenBank) preprotein translocase subunit SecY [K03076]
yajC (GKQ23_18735): (GenBank) preprotein translocase subunit YajC [K03210]
yidC (GKQ23_23680): (GenBank) membrane protein insertase YidC [K03217]
secA (GKQ23_19945): (GenBank) preprotein translocase subunit SecA [K03070; EC 7.4.2.8]
secM (GKQ23_19950): (GenBank) secA regulator SecM [K13301]
ftsY (GKQ23_02565): (GenBank) signal recognition particle-docking protein FtsY [K03110]
secB (GKQ23_22965): (GenBank) protein-export chaperone SecB [K03071]
GKQ23_06220: signal recognition particle protein [K03106; EC 3.6.5.4]
tatA (GKQ23_22335): (GenBank) twin-arginine translocase TatA/TatE family subunit [K03116]
tatB (GKQ23_22330): (GenBank) Sec-independent protein translocase subunit TatB [K03117]
tatC (GKQ23_22325): (GenBank) Sec-independent protein translocase subunit TatC [K03118]
tatE (GKQ23_17640): (GenBank) twin-arginine translocase subunit TatE [K03425]
vgrG (GKQ23_08595): (GenBank) type VI secretion system tip protein VgrG [K11904]
vgrG (GKQ23_13200): (GenBank) type VI secretion system tip protein VgrG [K11904]
vgrG (GKQ23_14300): (GenBank) type VI secretion system tip protein VgrG [K11904]
hcp (GKQ23_01170): (GenBank) type VI secretion system tube protein Hcp [K11903]
hcp (GKQ23_03370): (GenBank) type VI secretion system tube protein Hcp [K11903]
hcp (GKQ23_04150): (GenBank) type VI secretion system tube protein Hcp [K11903]
hcp (GKQ23_06660): (GenBank) type VI secretion system tube protein Hcp [K11903]
hcp (GKQ23_08565): (GenBank) type VI secretion system tube protein Hcp [K11903]
hcp (GKQ23_11895): (GenBank) type VI secretion system tube protein Hcp [K11903]
GKQ23_13225: type VI secretion system tube protein Hcp [K11903]
tssJ (GKQ23_03465): (GenBank) type VI secretion system lipoprotein TssJ [K11906]
tssJ (GKQ23_14240): (GenBank) type VI secretion system lipoprotein TssJ [K11906]
GKQ23_03445: type VI secretion protein VasK [K11891]
tssM (GKQ23_10500): (GenBank) type VI secretion system membrane subunit TssM [K11891]
tssM (GKQ23_13165): (GenBank) type VI secretion system membrane subunit TssM [K11891]
GKQ23_14265: type VI secretion protein VasK [K11891]
GKQ23_03360: DotU family type IV/VI secretion system protein [K11892]
GKQ23_10505: OmpA family protein [K11892]
GKQ23_13170: OmpA family protein [K11892]
GKQ23_14310: DotU family type IV/VI secretion system protein [K11892]
tssH (GKQ23_03375): (GenBank) type VI secretion system ATPase TssH [K11907]
tssH (GKQ23_13205): (GenBank) type VI secretion system ATPase TssH [K11907]
